# Oxidative phosphorylation - Streptococcus gordonii
KEGG pathway sgo00190
Organism: Streptococcus gordonii (Prokaryotes > Bacteria > Bacilli > Streptococcus)
The steps and any description are KEGG's general ones. This genome's genes are matched to them by orthology.
Class: Metabolism > Energy metabolism

Genes
- atpA (SGO_1544): ATP synthase F1, alpha subunit [K02111; EC 7.1.2.2, 7.2.2.1]
- atpD (SGO_1542): ATP synthase F1, beta subunit [K02112; EC 7.1.2.2, 7.2.2.1]
- atpG (SGO_1543): ATP synthase F1, gamma subunit [K02115]
- atpH (SGO_1545): ATP synthase F1, delta subunit [K02113]
- atpC (SGO_1541): ATP synthase F1, epsilon subunit [K02114]
- atpB (SGO_1547): ATP synthase F0, A subunit [K02108]
- atpF (SGO_1546): ATP synthase F0, B subunit [K02109]
- atpE (SGO_1548): ATP synthase F0 C subunit [K02110]
- SGO_0135: v-type sodium ATP synthase, subunit A [K02117; EC 7.1.2.2, 7.2.2.1]
- SGO_0136: v-type sodium ATP synthase, chain B [K02118]
- SGO_0132: ATP synthase (C/AC39) subunit [K02119]
- SGO_0137: V-type ATPase, D subunit [K02120]
- SGO_0131: v-type sodium ATP synthase, chain E [K02121]
- SGO_0133: ATP synthase (F/14-kDa) subunit [K02122]
- SGO_0128: conserved hypothetical protein [K02107]
- atpI (SGO_0129): v-type sodium ATP synthase, chain I [K02123]
- atpK (SGO_0130): v-type sodium ATP synthase, chain K [K02124]
- ppx1 (SGO_1648): inorganic pyrophosphatase, manganese-dependent [K15986; EC 3.6.1.1]

Modules complete in this genome
- F-type ATPase, prokaryotes and chloroplasts (M00157)
- V/A-type ATPase, prokaryotes (M00159)
